# Protein homeostasis > ubiquitin-proteasome system > N-degron pathways > Ac/N-degron pathway > Doa10 E3 ubiquitin ligase complex

Organism: Zostera marina
Source: MapMan bin assignment (PLAZA 5.0)

Protein homeostasis > ubiquitin-proteasome system > N-degron pathways > Ac/N-degron pathway > Doa10 E3 ubiquitin ligase complex > E3 ubiquitin ligase component Doa10 (1):
- Zosma03g23310

Protein homeostasis > ubiquitin-proteasome system > N-degron pathways > Ac/N-degron pathway > Doa10 E3 ubiquitin ligase complex > E2 ubiquitin-conjugating component Ubc32 (1):
- Zosma06g21720

Protein homeostasis > ubiquitin-proteasome system > N-degron pathways > Ac/N-degron pathway > Doa10 E3 ubiquitin ligase complex > E2 ubiquitin-conjugating component Ubc33/34 (1):
- Zosma01g38060

Identifier: 19.2.1.1.1
Parent bin: Protein homeostasis > ubiquitin-proteasome system > N-degron pathways > Ac/N-degron pathway
Child terms with annotated genes: Protein homeostasis > ubiquitin-proteasome system > N-degron pathways > Ac/N-degron pathway > Doa10 E3 ubiquitin ligase complex > E3 ubiquitin ligase component Doa10 (1); Protein homeostasis > ubiquitin-proteasome system > N-degron pathways > Ac/N-degron pathway > Doa10 E3 ubiquitin ligase complex > E2 ubiquitin-conjugating component Ubc32 (1); Protein homeostasis > ubiquitin-proteasome system > N-degron pathways > Ac/N-degron pathway > Doa10 E3 ubiquitin ligase complex > E2 ubiquitin-conjugating component Ubc33/34 (1)
